Pentose phosphate pathway in Rahnella aquatilis CIP 78.65 = ATCC 33071

Class: Carbohydrate degradation. Proteins placed by automatic annotation (unreviewed entries).

Sub-pathway: D-ribose 5-phosphate from D-ribulose 5-phosphate (non-oxidative stage)
Step 1 of 1: ribose-5-phosphate isomerase (EC 5.3.1.6). Genes: rpiA (Rahaq2_3587, H2J105)
  aldehydo-D-ribose 5-phosphate = D-ribulose 5-phosphate [RHEA:14657]

Sub-pathway: D-glyceraldehyde 3-phosphate and beta-D-fructose 6-phosphate from D-ribose 5-phosphate and D-xylulose 5-phosphate (non-oxidative stage)
Step 2 of 3: transaldolase (EC 2.2.1.2). Genes: tal (Rahaq2_3890, H2IRW5), tal (Rahaq2_1156, H2IZT8)
  D-sedoheptulose 7-phosphate + D-glyceraldehyde 3-phosphate = D-erythrose 4-phosphate + beta-D-fructose 6-phosphate [RHEA:17053]

Sub-pathway: D-ribulose 5-phosphate from D-glucose 6-phosphate (oxidative stage)
Step 1 of 3: glucose-6-phosphate dehydrogenase (NADP(+)) (EC 1.1.1.49); glucose-6-phosphate dehydrogenase [NAD(P)(+)] (EC 1.1.1.363). Genes: zwf (Rahaq2_2143, H2IXX9)
  D-glucose 6-phosphate + NADP(+) = 6-phospho-D-glucono-1,5-lactone + NADPH + H(+) [RHEA:15841]
Step 2 of 3: 6-phosphogluconolactonase (EC 3.1.1.31). Genes: pgl (Rahaq2_3137, H2IWG2)
  6-phospho-D-glucono-1,5-lactone + H2O = 6-phospho-D-gluconate + H(+) [RHEA:12556]
Step 3 of 3: phosphogluconate dehydrogenase (NADP(+)-dependent, decarboxylating) (EC 1.1.1.44). Genes: Rahaq2_1835 (H2IUR0)
  6-phospho-D-gluconate + NADP(+) = D-ribulose 5-phosphate + CO2 + NADPH [RHEA:10116]
